Murein Biosynthesis in Alloactinosynnema album CPCC 201030
Subsystem of EMBL GEMs Alloactinosynnema album CPCC 201030, a genome-scale metabolic model of Alloactinosynnema album CPCC 201030. It holds 7 reactions and 4 genes.
The model file names no subsystems; reactions are grouped by the subsystem or pathway that their identifiers have in BiGG, VMH, KEGG or MetaCyc, so a group may be only a fragment of its pathway.

1. Murein D,D-carboxypeptidase (murein5p3p) (periplasm), EC 3.4.16.4
   H2O + Two linked disacharide pentapeptide and tripeptide murein units (uncrosslinked, middle of chain) => D-Alanine + Two linked disacharide tetrapeptide and tripeptide murein units (uncrosslinked, middle of chain)  (periplasm)
   Genes: WP_091379914.1

2. Murein polymerizing transglycosylase
   2 Undecaprenyl-diphospho-N-acetylmuramoyl-(N-acetylglucosamine)-L-ala-D-glu-meso-2,6-diaminopimeloyl-D-ala-D-ala [cytosol] => 2 H+ [cytosol] + 2 Undecaprenyl diphosphate [cytosol] + Two linked disacharide pentapeptide murein units (uncrosslinked, middle of chain) [periplasm]
   Genes: WP_091380586.1

3. Murein crosslinking transpeptidase 1A:(A2pm->D-ala) (periplasm)
   Two linked disacharide pentapeptide murein units (uncrosslinked, middle of chain) => D-Alanine + Two disacharide linked murein units, pentapeptide crosslinked tetrapeptide (A2pm->D-ala) (middle of chain)  (periplasm)
   Genes: WP_091375535.1 or WP_091383691.1

4. Murein D,D-carboxypeptidase (murein5px4p) (periplasm), EC 3.4.16.4
   H2O + Two disacharide linked murein units, pentapeptide crosslinked tetrapeptide (A2pm->D-ala) (middle of chain) => D-Alanine + Two disacharide linked murein units, tetrapeptide corsslinked tetrapeptide (A2pm->D-ala) (middle of chain)  (periplasm)
   Genes: WP_091379914.1

5. Murein crosslinking transpeptidase 1B:(A2pm->A2pm) (periplasm)
   Two linked disacharide pentapeptide murein units (uncrosslinked, middle of chain) => D-Alanyl-D-alanine + Two disacharide linked murein units, pentapeptide corsslinked tripeptide (A2pm->A2pm) (middle of chain)  (periplasm)
   Genes: WP_091375535.1 or WP_091383691.1

6. Murein D,D-carboxypeptidase (murein5p5p) (periplasm), EC 3.4.16.4
   H2O + Two linked disacharide pentapeptide murein units (uncrosslinked, middle of chain) => D-Alanine + Two linked disacharide pentapeptide and tetrapeptide murein units (uncrosslinked, middle of chain)  (periplasm)
   Genes: WP_091379914.1

7. Murein D,D-carboxypeptidase (murein5p4p) (periplasm), EC 3.4.16.4
   H2O + Two linked disacharide pentapeptide and tetrapeptide murein units (uncrosslinked, middle of chain) => D-Alanine + Two linked disacharide tetrapeptide murein units (uncrosslinked, middle of chain)  (periplasm)
   Genes: WP_091379914.1

Genes: WP_091375535.1, WP_091383691.1, WP_091379914.1, WP_091380586.1